Organism: Glycine max
Source: MapMan bin assignment (PLAZA 5.0)

Genes assigned to this bin (5):
- LOC100778070 (enhancer of mRNA-decapping protein 4)
- LOC100797699 (enhancer of mRNA-decapping protein 4)
- LOC100777151 (enhancer of mRNA-decapping protein 4)
- LOC100802374 (enhancer of mRNA-decapping protein 4)
- LOC100798228 (enhancer of mRNA-decapping protein 4)

MapMan bin: RNA processing > RNA surveillance > mRNA deadenylation-dependent decay > mRNA decapping complex > scaffold component VCS
Identifier: 16.4.2.2.4
Parent bin: RNA processing > RNA surveillance > mRNA deadenylation-dependent decay > mRNA decapping complex
